L-arginine biosynthesis in Pedionomus torquatus

Class: Amino-acid biosynthesis. Proteins placed by automatic annotation (unreviewed entries).

Sub-pathway: L-arginine from L-ornithine and carbamoyl phosphate
Step 2 of 3: argininosuccinate synthase (EC 6.3.4.5). Genes: Ass1 (PEDTOR_R03521, A0A7K6NQD5)
  L-citrulline + L-aspartate + ATP = 2-(N(omega)-L-arginino)succinate + AMP + diphosphate + H(+) [RHEA:10932]
